A KEGG organism pathway
Organism: Pseudomonas rhizophila (Prokaryotes > Bacteria > other Gammaproteobacteria > Pseudomonas)
Projected from a reference pathway through KEGG orthologs, so not all of it need apply to this organism.

Genes:
* nth (CRX69_10255): endonuclease III [K10773; EC 3.2.2.-, 4.2.99.18]
* CRX69_11800: uracil-DNA glycosylase [K03648; EC 3.2.2.27]
* CRX69_24950: A/G-specific adenine glycosylase [K03575; EC 3.2.2.31]
* CRX69_07535: 3-methyladenine DNA glycosylase [K03652; EC 3.2.2.21]
* CRX69_00955: bifunctional DNA-formamidopyrimidine glycosylase/DNA-(apurinic or apyrimidinic site) lyase [K10563; EC 3.2.2.23, 4.2.99.18]
* CRX69_16060: DNA-3-methyladenine glycosylase [K01247; EC 3.2.2.21]
* CRX69_26385: DNA-3-methyladenine glycosylase I [K01246; EC 3.2.2.20]
* CRX69_00180: exodeoxyribonuclease III [K01142; EC 3.1.11.2]
* xth (CRX69_14795): exodeoxyribonuclease III [K01142; EC 3.1.11.2]
* CRX69_21980: exodeoxyribonuclease III [K01142; EC 3.1.11.2]
* CRX69_26495: DNA polymerase I [K02335; EC 2.7.7.7]
* recJ (CRX69_03445): single-stranded-DNA-specific exonuclease RecJ [K07462; EC 3.1.-.-]
* CRX69_24515: NAD-dependent DNA ligase LigB [K01972; EC 6.5.1.2]
* CRX69_13770: NAD-dependent DNA ligase LigA [K01972; EC 6.5.1.2]

Name of this pathway: Base excision repair - Pseudomonas rhizophila
KEGG pathway prhz03410
Class: Genetic Information Processing > Replication and repair

Base excision repair (BER) is the predominant DNA damage repair pathway for the processing of small base lesions, derived from oxidation and alkylation damages. BER is normally defined as DNA repair initiated by lesion-specific DNA glycosylases and completed by either of the two sub-pathways: short-patch BER where only one nucleotide is replaced and long-patch BER where 2-13 nucleotides are replaced. Each sub-pathway of BER relies on the formation of protein complexes that assemble at the site of the DNA lesion and facilitate repair in a coordinated fashion. This process of complex formation appears to provide an increase in specificity and efficiency to the BER pathway, thereby facilitating the maintenance of genome integrity by preventing the accumulation of highly toxic repair intermediates.
